# Protein modification > phosphorylation > protein aspartate phosphatase superfamily > FCP phosphatase families > subcluster B phosphatase

Organism: Helianthus annuus
Source: MapMan bin assignment (PLAZA 5.0)

Genes assigned to this bin (5):
HanXRQChr04g0118421, HanXRQChr08g0207771, HanXRQChr12g0372211, HanXRQChr15g0480011, HanXRQChr17g0564941

Identifier: 18.4.26.1.1
Parent bin: Protein modification > phosphorylation > protein aspartate phosphatase superfamily > FCP phosphatase families
